tRNA modification in Methylocystis SC2

Genome GCF_000304315.1 (Alphaproteobacteria); 37 of 67 orthologous groups present.

- DusA, tRNA-dihydrouridine synthase (COG0042; EC 1.3.1.91): BN69_RS01185 (WP_148276992.1, 387 aa), BN69_RS17255 (WP_041927029.1, 342 aa)
- MiaA, tRNA A37 N6-isopentenylltransferase MiaA (COG0324; EC 2.5.1.75): BN69_RS02105 (WP_014889888.1, 313 aa)
- MiaB, tRNA A37 methylthiotransferase MiaB (COG0621; EC 2.8.4.3): BN69_RS02690 (WP_014890004.1, 392 aa), BN69_RS04575 (WP_148277028.1, 465 aa), BN69_RS16975 (WP_014892881.1, 449 aa)
- TsaB, tRNA A37 threonylcarbamoyladenosine modification protein TsaB (COG1214): BN69_RS04565 (WP_014890385.1, 246 aa)
- TsaC, tRNA A37 threonylcarbamoyladenosine synthetase subunit TsaC/SUA5/YrdC (COG0009; EC 2.7.7.87): BN69_RS18050 (WP_014893094.1, 321 aa)
- TsaD, tRNA A37 threonylcarbamoyltransferase TsaD (COG0533; EC 2.3.1.234): BN69_RS01585 (WP_014889787.1, 354 aa)
- TsaE, tRNA A37 threonylcarbamoyladenosine biosynthesis protein TsaE (COG0802): BN69_RS08845 (WP_014891249.1, 516 aa)
- TrmB, tRNA G46 N7-methylase TrmB (COG0220; EC 2.1.1.33): BN69_RS04610 (WP_041926798.1, 227 aa)
- TrmD, tRNA G37 N-methylase TrmD (COG0336; EC 2.1.1.228): BN69_RS10475 (WP_014891578.1, 235 aa)
- MnmA, tRNA U34 2-thiouridine synthase MnmA/TrmU, contains the PP-loop ATPase domain (COG0482; EC 2.8.1.13): BN69_RS02865 (WP_014890040.1, 410 aa)
- MnmE, tRNA U34 5-carboxymethylaminomethyl modifying GTPase MnmE/TrmE (COG0486): BN69_RS10830 (WP_014891650.1, 432 aa)
- MnmG, tRNA U34 5-carboxymethylaminomethyl modifying enzyme MnmG/GidA (COG0445): BN69_RS10835 (WP_148277091.1, 613 aa)
- PcnB, tRNA nucleotidyltransferase/poly(A) polymerase (COG0617; EC 2.7.7.72): BN69_RS01425 (WP_014889755.1, 415 aa), BN69_RS14050 (WP_244434959.1, 296 aa)
- QueA, S-adenosylmethionine:tRNA-ribosyltransferase-isomerase (queuine synthetase) (COG0809; EC 2.4.99.17): BN69_RS17935 (WP_014893072.1, 353 aa)
- QueC, 7-cyano-7-deazaguanine synthase (queuosine biosynthesis) (COG0603; EC 6.3.4.20): BN69_RS14825 (WP_014892452.1, 244 aa)
- QueD, 6-pyruvoyl-tetrahydropterin synthase (COG0720; EC 4.1.2.50): BN69_RS11265 (WP_014891738.1, 124 aa)
- QueE, 7-carboxy-7-deazaguanine synthase NrdG/QueE (COG0602; EC:4.3.99.3): BN69_RS11260 (WP_014891737.1, 210 aa)
- QueFC, NADPH-dependent 7-cyano-7-deazaguanine reductase QueF, C-terminal domain (COG0780; EC 1.7.1.13): BN69_RS14775 (WP_014892442.1, 153 aa)
- QueG, Epoxyqueuosine reductase QueG (queuosine biosynthesis) (COG1600; EC 1.17.99.6): BN69_RS02610 (WP_014889988.1, 384 aa), BN69_RS15245 (WP_014892537.1, 433 aa)
- SpoU, tRNA G18 (ribose-2'-O)-methylase SpoU (COG0566; EC 2.1.1.34): BN69_RS02015 (WP_014889871.1, 270 aa)
- TadA, tRNA(Arg) A34 adenosine deaminase TadA (COG0590; EC 3.5.4.33): BN69_RS10940 (WP_148277093.1, 191 aa), BN69_RS11135 (WP_148277095.1, 148 aa)
- RluF, tRNA(Tyr)-35 pseudouridylate synthase RluF (COG1187): BN69_RS11130 (WP_014891711.1, 662 aa)
- Tgt, Queuine/archaeosine tRNA-ribosyltransferase (COG0343; EC 2.4.2.29): BN69_RS17945 (WP_014893074.1, 374 aa)
- TilS, tRNA(Ile)-lysidine synthase TilS/MesJ or tRNA-C32 2-thiocytidine synthase TtcA (COG0037; EC 6.3.4.19;EC 2.8.1.-): BN69_RS02150 (WP_014889896.1, 344 aa)
- Trm4, tRNA-C34 or C48 C5-methylase Trm4/Trm9 (COG0144; EC:2.1.1.229;EC 2.1.1.-): BN69_RS00565 (WP_014889588.1, 429 aa), BN69_RS05235 (WP_051013388.1, 448 aa)
- Trm7, tRNA-C32/G34 (ribose-2'-O)-methylase Trm7 (COG0293; EC 2.1.1.205): BN69_RS08480 (WP_014891174.1, 232 aa)
- TrmA, tRNA/tmRNA/rRNA uracil-C5-methylase, TrmA/RlmC/RlmD family (COG2265; EC 2.1.1.35;EC 2.1.1.189;EC 2.1.1.190): BN69_RS10120 (WP_014891504.1, 422 aa)
- TrmJ, tRNA-C32,U32 (ribose-2'-O)-methylase TrmJ or a related methyltransferase (COG0565; EC 2.1.1.200): BN69_RS04545 (WP_014890381.1, 276 aa)
- Dcm, tRNA-C38 C5-methylase DNMT2/TRDMT1 (COG0270; EC 2.1.1.204): BN69_RS08670 (WP_014891214.1, 381 aa)
- CmoB, tRNA-U34 carboxymethyltransferase CmoB (COG0500; EC 2.5.1.-): BN69_RS05880 (WP_014890646.1, 225 aa), BN69_RS11055 (WP_014891696.1, 219 aa)
- CmoM, tRNA-U34 5-carboxymethoxyuridine methylase CmoM (COG2227; EC:2.1.1.-): BN69_RS01990 (WP_014889866.1, 256 aa), BN69_RS04925 (WP_014890458.1, 530 aa), BN69_RS05900 (WP_014890650.1, 235 aa), BN69_RS11880 (WP_041926953.1, 240 aa), BN69_RS12760 (WP_014892036.1, 220 aa), BN69_RS13015 (WP_014892086.1, 208 aa), BN69_RS14880 (WP_014892463.1, 279 aa), BN69_RS15095 (WP_014892505.1, 252 aa), BN69_RS16375 (WP_014892762.1, 255 aa), BN69_RS16630 (WP_014892813.1, 252 aa)
- TapT, tRNA-U47 aminocarboxypropyltransferase TapT (COG1187; EC:2.5.1.25): BN69_RS11130 (WP_014891711.1, 662 aa)
- TrmL, tRNA(Leu) C34 or U34 (ribose-2'-O)-methylase TrmL, contains SPOUT domain (COG0219; EC 2.1.1.207): BN69_RS00530 (WP_014889581.1, 158 aa)
- TrmN6, tRNA1(Val) A37 N6-methylase TrmN6 (COG4123; EC 2.1.1.223): BN69_RS14950 (WP_041926995.1, 225 aa)
- TrmR, tRNA 5-hydroxyU34 O-methylase TrmR/YrrM (COG4122; EC 2.1.1.-): BN69_RS04825 (WP_014890438.1, 222 aa), BN69_RS11875 (WP_014891859.1, 237 aa)
- TruA, tRNA-U38,U39,U40 pseudouridine synthase TruA (COG0101; EC 5.4.99.12): BN69_RS11465 (WP_014891778.1, 246 aa)
- TruB, tRNA-U55 pseudouridine synthase TruB (COG0130; EC 5.4.99.25): BN69_RS12530 (WP_014891989.1, 300 aa)
Not found in this genome: MiaE (COG4445), TcdA (COG1179), Bud32 (COG3642), Pcc1 (COG2892), Trm11 (COG1041), MnmC (COG4121), CCA1 (COG1746), Cgi121 (COG1617), Gcd14 (COG2519), Pus10 (COG1258), SEN2 (COG1676), SelU (COG2603), Tan1 (COG1818), Thg1 (COG4021), TiaS (COG1571), TmcA (COG1444), TmcAL (COG1323), Trl1 (COG5324), Trm5 (COG2520), TrmFO (COG1206), TrmK (COG2384), TrmO (COG1720), TrmY (COG1901), Trm1 (COG1867), Trm10 (COG2419), Trm14 (COG0116), TruD (COG0585), Tyw1 (COG0731), Tyw3 (COG1590),  (COG2117)
